A KEGG organism pathway
Organism: Kangiella koreensis (Prokaryotes > Bacteria > other Gammaproteobacteria > Kangiella)
Derived from the reference map by orthology, which does not show that the pathway is active here.

[Reactions]
* Palmitoyl-CoA => Hexadecanoic acid. Palmitoyl-CoA + H2O <=> CoA + Hexadecanoic acid (R01274, EC 3.1.2.2, 3.1.2.-). Catalysed by acyl-CoA thioesterase I: Kkor_0790, Kkor_2388.
* Stearoyl-CoA => Oleoyl-CoA. Stearoyl-CoA + 2 Ferrocytochrome b5 + Oxygen + 2 H+ <=> Oleoyl-CoA + 2 Ferricytochrome b5 + 2 H2O (R02222, EC 1.14.19.1). Catalysed by stearoyl-CoA desaturase (Delta-9 desaturase): Kkor_1110, Kkor_2378.
* Palmitoyl-CoA => Palmitoleoyl-CoA. Palmitoyl-CoA + 2 Ferrocytochrome b5 + Oxygen + 2 H+ <=> Palmitoleoyl-CoA + 2 Ferricytochrome b5 + 2 H2O (R12173, EC 1.14.19.1). Catalysed by stearoyl-CoA desaturase (Delta-9 desaturase): Kkor_1110, Kkor_2378.

The pathway described above: Biosynthesis of unsaturated fatty acids - Kangiella koreensis
KEGG pathway kko01040
Class: Metabolism > Lipid metabolism
